Organism: Takifugu rubripes. Proteins placed by automatic annotation (unreviewed entries).

Sub-pathway: CTP from UDP
Step 2 of 2: CTP synthase (glutamine hydrolyzing) (EC 6.3.4.2). Genes: LOC115250550 (H2S608), ctps1a (H2TJ57)
  UTP + L-glutamine + ATP + H2O = CTP + L-glutamate + ADP + phosphate + 2 H(+) [RHEA:26426]

Pathway: CTP biosynthesis via de novo pathway (pyrimidine metabolism) in Takifugu rubripes.
